Organism: Beta vulgaris
Source: MapMan bin assignment (PLAZA 5.0)

Genes assigned to this bin (5):
EL10Ac2g03177, EL10Ac4g10366, EL10Ac4g10367, EL10Ac6g14154, EL10Ac8g20075

MapMan bin: Cell wall organisation > callose > regulatory beta-1,3 glucanase (pdBG)
Identifier: 21.7.2
Parent bin: Cell wall organisation > callose
